Solute transport > carrier-mediated transport > MFS superfamily > OCT family > nicotinate transporter (NiaP)
Olea europaea, MapMan bin assignment (PLAZA 5.0)

Identifier: 24.2.2.3.1
Parent bin: Solute transport > carrier-mediated transport > MFS superfamily > OCT family

Genes assigned to this bin (2):
- Oeu036966.3
- Oeu062493.1
